EMBL GEMs Microbacterium maritypicum MF109, a genome-scale metabolic model of Microbacterium maritypicum MF109: subsystems with one or two reactions
The model file names no subsystems; reactions are grouped by the subsystem or pathway that their identifiers have in BiGG, VMH, KEGG or MetaCyc, so a group may be only a fragment of its pathway.

- CoA + 3-Oxoadipyl-CoA -> Acetyl-CoA + Succinyl-CoA in the cytosol. 3-oxoadipyl-CoA thiolase (EC 2.3.1.174), encoded by WP_021198793.1.
Subsystem: Benzoate degradation

- 4-Aminobutanal + H2O + NADP+ -> 4-Aminobutanoate + 2 H+ + NADPH in the cytosol. 4-Aminobutyraldehyde:NAD+ oxidoreductase (EC 1.2.1.3), encoded by WP_021201420.1.
Subsystem: Urea cycle and metabolism of amino groups

- N-Acetyl-D-glucosamine 6-phosphate <-> N-Acetyl-D-glucosamine 1-phosphate in the cytosol. Phosphoacetylglucosamine mutase (EC 5.4.2.3), encoded by WP_021198971.1.
Subsystem: Aminosugars metabolism

- Acyl carrier protein + H2O -> Apoprotein + H+ + Pantetheine 4'-phosphate in the cytosol. [acyl-carrier-protein] phosphodiesterase (EC 3.1.4.14), encoded by WP_021198373.1.
Subsystem: Vitamins & Cofactor Biosynthesis

- ATP + CoA + Propionate (n-C3:0) -> AMP + Propanoyl-CoA + Diphosphate in the cytosol. Acetyl-CoA synthase (propionate) (EC 6.2.1.17), encoded by WP_021199125.1.
- CoA + NAD+ + (S)-Methylmalonate semialdehyde -> CO2 + NADH + Propanoyl-CoA in the cytosol. (S)-Methylmalonate semialdehyde:NAD+ oxidoreductase (CoA-propanoylating) (EC 1.2.1.27), encoded by WP_021199964.1.
Subsystem: Propanoate metabolism

- AMP + Inorganic triphosphate <-> ADP + Diphosphate in the cytosol. Adenylate kinase (Inorganic triphosphate) (EC 2.7.4.3), encoded by WP_021201114.1.
- ATP + Ammonium + UTP -> ADP + CTP + 2 H+ + Phosphate in the cytosol. CTP synthase  NH3 (EC 6.3.4.2), encoded by WP_021199271.1.
Subsystem: Nucleotide Metabolism

- DAMP + DATP <-> 2 DADP in the cytosol. Adenylate kinase (d form), no gene assigned.
- CMP + CTP <-> 2 CDP in the cytosol. Adenylate kinase, no gene assigned.
Subsystem: Nucleotides

- 5-Amino-1-(5-Phospho-D-ribosyl)imidazole-4-carboxamide + ATP + Formate -> ADP + 5-Formamido-1-(5-phospho-D-ribosyl)imidazole-4-carboxamide + Phosphate in the cytosol. AICART2 (EC 6.3.4.23), no gene assigned.
- Allantoin [extracellular space] + H+ [extracellular space] <-> Allantoin [cytosol] + H+ [cytosol]. Allantoin transport in via proton symport, no gene assigned.
Subsystem: Purine metabolism

- 5-amino-1-(5-phospho-D-ribosyl)imidazole + CO2 <-> 5-amino-1-(5-phospho-D-ribosyl)imidazole-4-carboxylate + H+ in the cytosol. Phosphoribosylaminoimidazole carboxylase (EC 4.1.1.21), encoded by WP_021200310.1 and WP_036271441.1.
Subsystem: IMP Biosynthesis

- Formaldehyde + H2O + NAD+ -> Formate + 2 H+ + NADH in the cytosol. Aldehyde dehydrogenase  formaldehyde  NAD (EC 1.2.1.46), encoded by WP_021198476.1 or WP_021198827.1 or WP_031208314.1.
Subsystem: Redox Metabolism

- Dihydroxyacetone phosphate -> Methylglyoxal + Phosphate in the cytosol. Methylglyoxal synthase (EC 4.2.3.3), encoded by WP_021200706.1 (can also be spontaneous).
- H+ + Methylglyoxal + NADPH -> Acetol + NADP+ in the cytosol. Aldose reductase (methylglyoxal) (EC 1.1.1.-), encoded by WP_021199899.1 or WP_021199920.1 or WP_021200715.1 or WP_031207907.1.
Subsystem: Methylglyoxal Metabolism

- 2-Demethylmenaquinone 8 + S-Adenosyl-L-methionine + H+ -> S-Adenosyl-L-homocysteine + Menaquinol 8 in the cytosol. S-adenosylmethione:2-demthylmenaquinone methyltransferase (menaquinone 8), encoded by WP_021201140.1.
Subsystem: Ubiquinone Biosynthesis

- 199 H2O + Amylose (n=300 repeat units, alpha-1,4-glc) -> 100 D-Glucose + 100 Maltose in the extracellular space. Amylose hydrolysis by alpha-1,4-amylase, encoded by WP_046398991.1.
Subsystem: Starch metabolism

- L-Arginine + H2O -> Ornithine + Urea in the cytosol. Arginase (EC 3.5.3.1), encoded by WP_021198499.1 or WP_021200580.1.
Subsystem: Urea cycle/amino group metabolism

- Betaine aldehyde + H2O + NAD+ -> Glycine betaine + 2 H+ + NADH in the cytosol. Betaine-aldehyde dehydrogenase (EC 1.2.1.8), encoded by WP_021201507.1 or WP_021201508.1.
- Glycine + H+ + Lipoylprotein -> CO2 + S Aminomethyldihydrolipoylprotein in the cytosol. Glycine-cleavage complex (EC 1.4.4.2), encoded by WP_046398926.1.
Subsystem: Glycine, serine and threonine metabolism

- Betaine aldehyde + H2O + NADP+ -> Glycine betaine + 2 H+ + NADPH in the cytosol. Betaine-aldehyde dehydrogenase (EC 1.2.1.8), encoded by WP_021201507.1.
- H2O + Choline sulfate -> Choline + H+ + Sulfate in the cytosol. CHOLINE-SULFATASE-RXN (EC 3.1.6.6), encoded by WP_021198944.1.
Subsystem: Alternate Carbon and Nitrogen source, Amines and Polyamines Metabolism

- NAD+ + R R 2 3 Butanediol <-> H+ + NADH + R Acetoin in the cytosol. R R  butanediol dehydrogenase (EC 1.1.1.4), encoded by WP_021201663.1.
- CO2 + H2O <-> H+ + Bicarbonate in the cytosol. HCO3 equilibration reaction (EC 4.2.1.1), encoded by WP_021199549.1 (can also be spontaneous).
Subsystem: Butanoate metabolism

- 2 H2O + Cellulose (n=6 repeating units) -> 3 Cellobiose in the cytosol. Celluase, no gene assigned.
Subsystem: Cellulose Metabolism

- Choline + NAD+ -> Betaine aldehyde + H+ + NADH in the cytosol. Choline dehydrogenase (EC 1.1.1.1), encoded by WP_021200032.1 or WP_021200673.1.
Subsystem: Other Amino Acid Metabolism

- CTP + H+ + H2O -> Ammonium + UTP in the cytosol. DCTP deaminase (EC 3.5.4.13), encoded by WP_021201666.1.
Subsystem: Pyrimidine metabolism

- Dihydroneopterin -> Glycolaldehyde + 2 Amino 4 hydroxy 6 hydroxymethyl 7 8 dihydropteridine in the cytosol. Dihydroneopterin aldolase, encoded by WP_021198200.1.
Subsystem: Folate biosynthesis

- (S)-Dihydroorotate + Menaquinone 6 <-> Orotate + Menaquinol 6 in the cytosol. DHORD3 (EC 1.3.3.1), encoded by WP_021201558.1.
Subsystem: UTP/CTP de novo Synthesis

- CoA + 2 H2O + 1,2-Dihydroxy-1,2-dihydrophenylacetyl-CoA -> (3S)-3-Hydroxyadipyl-CoA + Acetyl-CoA + H+ + H2 in the cytosol. 1,2-Dihydroxy-1,2-dihydrophenylacetyl-CoA Hydratase/Isomerase/Ketothiolase complex, encoded by WP_021198793.1 and WP_021198796.1 and WP_021199016.1.
Subsystem: Phenylacetyl-CoA pathway

- GTP + 3 H2O -> Formate + 2 H+ + Diphosphate + 2 5 Diamino 6 hydroxy 4 5 phosphoribosylamino pyrimidine in the cytosol. GTP cyclohydrolase II, encoded by WP_021201044.1 or WP_031208311.1.
- H+ + H2O + 2 5 Diamino 6 hydroxy 4 5 phosphoribosylamino pyrimidine -> 5-Amino-6-(5'-phosphoribosylamino)uracil + Ammonium in the cytosol. Diaminohydroxyphosphoribosylaminopyrimidine deaminase, no gene assigned.
Subsystem: Riboflavin metabolism

- H2O + 2-Methylprop-2-enoyl-CoA -> (S)-3-Hydroxyisobutyryl-CoA in the cytosol. 3-hydroxyacyl-CoA dehydratase (3-hydroxyisobutyryl-CoA) (mitochondria) (EC 4.2.1.17), no gene assigned.
Subsystem: Valine, leucine and isoleucine degradation

- FMN + H+ + NADPH -> NADP+ + Flavin mononucleotide reduced in the cytosol. FMN reductase  NADPH dependent, no gene assigned.
Subsystem: Membrane bioenergetics

- 5,6,7,8-Tetrahydrofolate + S Aminomethyldihydrolipoylprotein -> 5,10-Methylenetetrahydrofolate + Ammonium + Dihydrolipolprotein in the cytosol. Glycine cleavage complex (EC 2.1.2.10), encoded by WP_021199591.1.
Subsystem: One carbon pool by folate

- H2O + Tryptophanyl-beta-D-glucuronide -> D-Glucuronate + H+ + L-Tryptophan in the cytosol. Beta-glucuronidase (tryptophanyl), no gene assigned.
- L-Tryptophan + UDP-D-glucuronate <-> UDP + Tryptophanyl-beta-D-glucuronide in the cytosol. Glucuronosyltransferase (tryptophanyl), no gene assigned.
Subsystem: Galactose metabolism

- 3 H2O + Beta-1,3/1,4-glucan (Barley, n=4, Glc beta1->3,4 Glc) -> 4 D-Glucose in the cytosol. Glucan hydrolysis by beta-1,4- and beta-1,3 glucosidase, encoded by WP_021198179.1 or WP_021199252.1.
- 5 H2O + Beta-1,3/1,4-glucan (Barley, n=6, Glc beta1->3,4 Glc) -> 6 D-Glucose in the cytosol. Glucan hydrolysis by beta-1,4- and beta-1,3 glucosidase, encoded by WP_021198179.1 or WP_021199252.1.
Subsystem: Glucan Metabolism

- 4-Aminobutanoate [cytosol] + L-Glutamate [extracellular space] <-> L-Glutamate [cytosol] + 4-Aminobutanoate [extracellular space]. 4-aminobutyrate/glutamate antiport, encoded by WP_021199952.1.
Subsystem: Putative Transporters

- Glycolate + O2 -> Glyoxylate + Hydrogen peroxide in the cytosol. Glycolate oxidase (EC 1.1.3.15), encoded by WP_021200675.1 or WP_040569624.1.
- Glyoxylate + H2O + NAD+ -> 2 H+ + NADH + Oxalate in the cytosol. Glyoxylate oxidase, encoded by WP_021198827.1 or WP_021201420.1.
Subsystem: Glyoxylate and dicarboxylate metabolism

- ATP + (R)-Glycerate -> 3-Phospho-D-glycerate + ADP + H+ in the cytosol. Glycerate kinase (EC 2.7.1.31), encoded by WP_021201100.1.
Subsystem: Glyoxylate Metabolism

- 1124 H2O + Glycogen (n=1500 repeat units) (glc alpha 1,4/6 glc) -> 750 D-Glucose + 375 Maltose in the extracellular space. Glycogen hydrolysis by samylases, encoded by WP_046398991.1.
Subsystem: Glycogen Metabolism

- 2 Reduced glutathione + Hydrogen peroxide -> Oxidized glutathione + 2 H2O in the cytosol. Glutathione peridoxase (EC 1.11.1.9), encoded by WP_021198587.1.
Subsystem: Glutathione metabolism

- 2-Hydroxyhepta-2-4-dienedioate <-> 2-Oxohept-3-ene-1,7-dioate in the cytosol. 2-hydroxyhepta-2,4-diene-1,7-dioate isomerase, encoded by WP_021200241.1 or WP_021200396.1.
- H2O + 2-Oxohept-3-ene-1,7-dioate -> 2,4-Dihydroxyhept-2-enedioate in the cytosol. 2-oxo-hept-3-ene-1,7-dioate hydratase (EC 4.2.1.-), encoded by WP_021198829.1.
Subsystem: Tyrosine metabolism

- Acetyl-CoA + 20 H+ + 7 Malonyl-CoA + 14 NADPH -> 7 CO2 + 8 CoA + 6 H2O + Hexadecanoate (n-C16:0) + 14 NADP+ in the cytosol. B-ketoacyl synthetase (palmitate, n-C16:0) (EC 2.3.1.85), encoded by WP_021199821.1 and WP_021200727.1.
Subsystem: Fatty acid elongation

- Potassium [cytosol] + H+ [extracellular space] -> H+ [cytosol] + Potassium [extracellular space]. Potassium transport out via proton antiport, encoded by WP_021200073.1 or WP_021200074.1 or WP_021200075.1 or WP_021200078.1.
Subsystem: Channel-type facilitator

- H2O + Laminaribiose -> 2 D-Glucose in the cytosol. Laminaribiase, encoded by WP_021198179.1 or WP_021199252.1.
Subsystem: Laminarine Metabolism

- CoA + NAD+ + Propanal <-> H+ + NADH + Propanoyl-CoA in the cytosol. Methylmalonate-semialdehyde dehydrogenase (propanol) (EC 1.2.1.87), encoded by WP_031207569.1.
Subsystem: 1 2 Propanediol Catabolism

- CoA + Malonate semialdehyde + NAD+ -> Acetyl-CoA + CO2 + NADH in the cytosol. Methylmalonate-semialdehyde dehydrogenase (malonic semialdehyde) (EC 1.2.1.27), encoded by WP_031207569.1.
Subsystem: Inositol Metabolism

- FADH2 + 2 NAD+ + Ferredoxin (reduced form 4:2) <-> FAD + 2 NADH + Ferredoxin (oxidized form 4:2) in the cytosol. NAD:FAD oxidoreductase, encoded by WP_021200340.1 and WP_021200341.1.
Subsystem: Energy Metabolism

- ATP + Deamino-NAD+ + L-Glutamine + H2O -> AMP + L-Glutamate + H+ + NAD+ + Diphosphate in the cytosol. Nicotinate-mononucleotide adenylyltransferase (EC 6.3.5.1), encoded by WP_031207623.1.
- Phosphate + N Ribosylnicotinamide C11H15N2O5 <-> H+ + Nicotinamide + Alpha-D-Ribose 1-phosphate in the cytosol. Purine nucleoside phosphorylase (EC 2.4.2.1), encoded by WP_021198352.1.
Subsystem: NAD Metabolism

- H+ + Nicotinate + 5-Phospho-alpha-D-ribose 1-diphosphate -> Nicotinate D-ribonucleotide + Diphosphate in the cytosol. NAPRTase (EC 2.4.2.11), encoded by WP_021199674.1.
Subsystem: Nicotinate and nicotinamide metabolism

- H+ + Ammonia <-> Ammonium in the cytosol. Ammomnium proton dissociation, spontaneous (no gene).
Subsystem: Other

- ATP + H2O -> ADP + H+ + Phosphate in the cytosol. Nucleoside-triphosphatase (ATP) (EC 3.6.4.9), encoded by WP_021198721.1 or WP_021199861.1 or WP_021201687.1.
- ATP + H2O -> ADP + H+ + Phosphate in the cytosol. ATP maintenance requirement (EC 3.6.1.15, 3.6.1.3, 3.6.1.5), spontaneous (no gene).
Subsystem: Biomass and maintenance functions

- H+ + Oxalate -> CO2 + Formate in the cytosol. Oxalate decarboxylase (EC 4.1.1.2), no gene assigned.
Subsystem: Photorespiration/Glyoxylate Degredation

- H+ + Pyruvate + Lipoamide -> CO2 + S-Acetyldihydrolipoamide in the cytosol. Pyruvate dehydrogenase (lipoamide) (EC 1.2.4.1), encoded by WP_021199314.1 or (WP_021200538.1 and WP_031206816.1).
- CoA + S-Acetyldihydrolipoamide <-> Acetyl-CoA + Dihydrolipoamide in the cytosol. Pyruvate dehydrogenase (dihydrolipoamide) reversible (EC 2.3.1.12), encoded by WP_021200539.1.
Subsystem: Gluconeogenesis

- H2 + O2 + Phenylacetyl-CoA -> 1,2-Dihydroxy-1,2-dihydrophenylacetyl-CoA in the cytosol. Phenylacetyl-CoA oxygenase/reductase, encoded by paaB [WP_017828375_1] and WP_021198807.1 and WP_021198808.1 and WP_021198809.1 and WP_021198810.1.
Subsystem: Phenylalanine metabolism

- ATP + Diphosphate -> ADP + Inorganic triphosphate in the cytosol. Polyphosphate kinase, encoded by WP_021199100.1 or WP_021201143.1.
- ATP + Phosphate -> ADP + Diphosphate in the cytosol. Polyphosphate kinase, encoded by WP_021201143.1.
Subsystem: Respiration

- D-4'-Phosphopantothenate + ATP + L-Cysteine -> N-((R)-4-Phosphopantothenoyl)-L-cysteine + AMP + H+ + Diphosphate in the cytosol. 4'-Phosphopantothenate:L-cysteine ligase (EC 6.3.2.5), encoded by WP_031208410.1.
Subsystem: CoA Biosynthesis

- H2O + Raffinose -> D-Fructose + Melibiose in the periplasm. Raffinose hydrolase (EC 3.2.1.26), encoded by WP_021200857.1.
Subsystem: Alternate Carbon source

- H+ [extracellular space] + D-Sorbitol [extracellular space] -> H+ [cytosol] + D-Sorbitol [cytosol]. D sorbitol transport in via proton symport, encoded by WP_021200280.1.
Subsystem: Secondary transporters

- Isochorismate + Succinic semialdehyde -> 2-Succinyl-6-hydroxy-2,4-cyclohexadiene-1-carboxylate + Pyruvate in the cytosol. SHCHCS, encoded by WP_046399023.1.
Subsystem: Cofactor Metabolism

- H+ + NADPH + Succinyl-CoA <-> CoA + NADP+ + Succinic semialdehyde in the cytosol. Succinyl-coA reductase (NADPH) (EC 1.2.1.76), encoded by WP_021201072.1.
Subsystem: Oxidoreduction of electron transfer metabolites

- Succinate [cytosol] + Fumarate [extracellular space] <-> Fumarate [cytosol] + Succinate [extracellular space]. Succinate:fumarate antiporter, encoded by WP_021200189.1.
Subsystem: FUM transport

- DTDP-L-rhamnose + NADP+ <-> DTDP-4-dehydro-6-deoxy-L-mannose + H+ + NADPH in the cytosol. DTDP-4-dehydrorhamnose reductase (EC 1.1.1.133), encoded by WP_021199797.1.
Subsystem: Lipopolysaccharide biosynthesis

- Hydrogen peroxide + Reduced thioredoxin -> 2 H2O + Oxidized thioredoxin in the cytosol. Hydrogen peroxide reductase (thioredoxin) (EC 1.11.1.16), encoded by WP_021198587.1 or (WP_021199860.1 and WP_021200490.1) or (WP_021199860.1 and WP_021201395.1).
Subsystem: Cofactor and Prosthetic Group Metabolism

- H2O + Thiamin -> 4-Amino-5-hydroxymethyl-2-methylpyrimidine + 4-Methyl-5-(2-hydroxyethyl)-thiazole + H+ in the cytosol. Thiaminase (EC 3.5.99.2), no gene assigned.
Subsystem: Thiamine metabolism

- 2-Oxoglutarate + L-Tryptophan <-> L-Glutamate + Indolepyruvate in the cytosol. Tryptophan transaminase (EC 2.6.1.27), encoded by WP_021199491.1 or WP_081860099.1.
Subsystem: Tryptophan metabolism

- H2O + UDP-N-acetyl-D-glucosamine -> N-Acetyl-D-mannosamine + H+ + UDP in the cytosol. UDP-N-acetyl-D-glucosamine 2-epimerase (Hydrolysis) (EC 5.1.3.7), encoded by WP_031207493.1.
Subsystem: Aminosugar metabolism

- 2 H2O + Xylotriose <-> 3 D-Xylose in the cytosol. Exo-xylosidase, encoded by WP_021198179.1 or WP_021199252.1.
- H2O + Xylobiose <-> 2 D-Xylose in the cytosol. Exo-xylosidase, encoded by WP_021198179.1 or WP_021199252.1.
Subsystem: Xylan Metabolism